L-serine biosynthesis in Streptomyces zagrosensis

Class: Amino-acid biosynthesis. Proteins placed by automatic annotation (unreviewed entries).

Sub-pathway: L-serine from 3-phospho-D-glycerate
Step 1 of 3: phosphoglycerate dehydrogenase (EC 1.1.1.95); 2-oxoglutarate reductase (EC 1.1.1.399). Genes: FHS42_002994 (A0A7W9UYG3)
  (2R)-3-phosphoglycerate + NAD(+) = 3-phosphooxypyruvate + NADH + H(+) [RHEA:12641]
  (R)-2-hydroxyglutarate + NAD(+) = 2-oxoglutarate + NADH + H(+) [RHEA:49612]
Step 2 of 3: phosphoserine transaminase (EC 2.6.1.52). Genes: serC (FHS42_001683, A0A7W9UXS8)
  O-phospho-L-serine + 2-oxoglutarate = 3-phosphooxypyruvate + L-glutamate [RHEA:14329]
  4-(phosphooxy)-L-threonine + 2-oxoglutarate = (R)-3-hydroxy-2-oxo-4-phosphooxybutanoate + L-glutamate [RHEA:16573]
Step 3 of 3: phosphoserine phosphatase (EC 3.1.3.3). Genes: FHS42_000744 (A0A7W9Q5C8)
  O-phospho-L-serine + H2O = L-serine + phosphate [RHEA:21208]
  O-phospho-D-serine + H2O = D-serine + phosphate [RHEA:24873]
